EMBL GEMs Thermodesulfatator atlanticus DSM 21156: Energy Metabolism
Organism: Thermodesulfatator atlanticus DSM 21156
7 reactions and 10 genes.
The model file names no subsystems; reactions are grouped by the subsystem or pathway that their identifiers have in BiGG, VMH, KEGG or MetaCyc, so a group may be only a fragment of its pathway.

1. Menaquinone:FAD oxidoreductase (FADMQOR)
   FADH2 + Menaquinone 8 -> FAD + Menaquinol 8  (cytosol)
   Genes: WP_022853798.1 and WP_022853799.1 and WP_022854028.1

2. Quinon:iron(III) oxidoreductase (FERIRDe)
   2 Fe3+ [extracellular space] + Ubiquinol [cytosol] -> 2 Fe2+ [extracellular space] + 2 H+ [extracellular space] + Ubiquinone [cytosol]

3. Hydrogenase (menaquinone8: 2 protons) (HYD2)
   2 H+ [cytosol] + H2 [cytosol] + Menaquinone 8 [cytosol] -> Menaquinol 8 [cytosol] + 2 H+ [extracellular space]
   Genes: WP_022854121.1 and WP_022854122.1

4. NAD:FAD oxidoreductase (NADFADOR)
   FADH2 + 2 NAD+ + Ferredoxin (reduced form 4:2) <-> FAD + 2 NADH + Ferredoxin (oxidized form 4:2)  (cytosol)
   Genes: WP_022853798.1 and WP_022853799.1

5. NADH dehydrogenase (NADHDH)
   3 H+ [cytosol] + NADH [cytosol] + Ubiquinone [cytosol] -> NAD+ [cytosol] + 2 H+ [extracellular space] + Ubiquinol [cytosol]
   Genes: WP_022852503.1 or WP_022854118.1

6. Rubredoxin oxidoreductase (RDXR)
   NADH + 2 Rubredoxin oxidized -> H+ + NAD+ + 2 Rubredoxin reduced  (cytosol)
   Genes: WP_022853210.1 and WP_022854179.1

7. Rubredoxin oxygen reductase (ROO)
   4 H+ + O2 + 4 Rubredoxin reduced -> 2 H2O + 4 Rubredoxin oxidized  (cytosol)
   Genes: WP_022853210.1 and WP_022853340.1